# Enzyme classification > EC_3 hydrolases > EC_3.5 hydrolase acting on carbon-nitrogen bond, other than peptide bond

Organism: Zoysia japonica ssp. nagirizaki
Source: MapMan bin assignment (PLAZA 5.0)

Genes assigned to this bin (8):
- Zjn_sc00002.1.g03210.1.am.mkhc
- Zjn_sc00004.1.g00510.1.sm.mkhc
- Zjn_sc00007.1.g11430.1.am.mkhc
- Zjn_sc00007.1.g11460.1.sm.mkhc
- Zjn_sc00015.1.g04140.1.sm.mkhc
- Zjn_sc00017.1.g02640.1.sm.mkhc
- Zjn_sc00049.1.g03520.1.sm.mkhc
- Zjn_sc00078.1.g00340.1.sm.mkhc

Identifier: 50.3.5
Parent bin: Enzyme classification > EC_3 hydrolases
